# Ether lipid metabolism - Herbaspirillum huttiense
KEGG pathway hhf00565
Organism: Herbaspirillum huttiense (Prokaryotes > Bacteria > Betaproteobacteria > Herbaspirillum)
The steps and any description are KEGG's general ones. This genome's genes are matched to them by orthology.
Only part of this genome's gene assignments is listed here.
Class: Metabolism > Lipid metabolism

[Reactions]
O-1-Alk-1-enyl-2-acyl-sn-glycero-3-phosphoethanolamine => 1-Alkenyl-2-acylglycerol. O-1-Alk-1-enyl-2-acyl-sn-glycero-3-phosphoethanolamine + H2O <=> 1-Alkenyl-2-acylglycerol + Ethanolamine phosphate (R07381, EC 3.1.4.3). Catalysed by phospholipase C: E2K99_13875, E2K99_19545.
O-1-Alk-1-enyl-2-acyl-sn-glycero-3-phosphoethanolamine => 2-Acyl-1-(1-alkenyl)-sn-glycero-3-phosphate. O-1-Alk-1-enyl-2-acyl-sn-glycero-3-phosphoethanolamine + H2O <=> 2-Acyl-1-(1-alkenyl)-sn-glycero-3-phosphate + Ethanolamine (R07385, EC 3.1.4.4). Catalysed by phospholipase D1/2: E2K99_13145, E2K99_20935.
